Organism: Mus musculus (translated from human by orthology)
Evidence: text mining, prediction, high-throughput screens or automatic expansion of pathway diagrams; not curated as such by hand

Text-mined or predicted regulation:
1. Transcription factors without a cited paper, each regulates transcription of [this gene product]: Cebpa, Ctcf, Esr1, Fos, Foxa1, Gata3, Hnf4a, Prdm14, Spi1, Stat1, Tfap2c, Znf263 [PAZAR, DoRothEA confidence D]; Egr1 [PAZAR, ReMap, DoRothEA confidence B]; Foxp2, Ikzf1, Neurod1, Nfe2l2 [ReMap, DoRothEA confidence D]

Target: Zcchc24
Identifier: B2RVL6
Protein name: Zinc finger CCHC domain-containing protein 24